Glycine and Serine Metabolism in Simplicispira psychrophila DSM 11588
Subsystem of EMBL GEMs Simplicispira psychrophila DSM 11588, a genome-scale metabolic model of Simplicispira psychrophila DSM 11588. It holds 7 reactions and 10 genes.
The model file names no subsystems; reactions are grouped by the subsystem or pathway that their identifiers have in BiGG, VMH, KEGG or MetaCyc, so a group may be only a fragment of its pathway.

- ATP + (R)-Glycerate => D-Glycerate 2-phosphate + ADP + H+ in the cytosol. Glycerate kinase (EC 2.7.1.31), encoded by WP_027996871.1.
- 3-Phospho-D-glycerate + NAD+ => 3-Phosphohydroxypyruvate + H+ + NADH in the cytosol. Phosphoglycerate dehydrogenase (EC 1.1.1.95), encoded by WP_027995347.1 or WP_027996315.1.
- 3-Phosphohydroxypyruvate + L-Glutamate => 2-Oxoglutarate + O-Phospho-L-serine in the cytosol. Phosphoserine transaminase (EC 2.6.1.52), encoded by WP_027995998.1.
- H2O + O-Phospho-L-serine => Phosphate + L-Serine in the cytosol. Phosphoserine phosphatase (L-serine) (EC 3.1.3.3), encoded by WP_027995153.1 or WP_027995915.1 or WP_027997114.1.
- L-Serine + 5,6,7,8-Tetrahydrofolate <=> Glycine + H2O + 5,10-Methylenetetrahydrofolate in the cytosol. Glycine hydroxymethyltransferase, reversible (EC 2.1.2.1), encoded by WP_027996083.1.
- Acetyl-CoA + Glycine <=> L-2-Amino-3-oxobutanoate + CoA in the cytosol. Glycine C-acetyltransferase (EC 2.3.1.37), no gene assigned.
- L-Serine => Ammonium + Pyruvate in the cytosol. L-serine deaminase (EC 4.3.1.19), encoded by WP_027994404.1 or WP_027996754.1.

Genes: WP_027996083.1, WP_027996871.1, WP_027995347.1, WP_027996315.1, WP_027995998.1, WP_027995153.1, WP_027995915.1, WP_027997114.1, WP_027994404.1, WP_027996754.1